# Pentose phosphate pathway - Mirounga leonina (Southern elephant seal)
KEGG pathway mlx00030
Organism: Mirounga leonina (Southern elephant seal) (Eukaryotes > Animals > Mammals > Carnivora)
Derived from the reference map by orthology, which does not show that the pathway is active here.
Class: Metabolism > Carbohydrate metabolism

The pentose phosphate pathway is a process of glucose turnover that produces NADPH as reducing equivalents and pentoses as essential parts of nucleotides. There are two different phases in the pathway. One is irreversible oxidative phase in which glucose-6P is converted to ribulose-5P by oxidative decarboxylation, and NADPH is generated. The other is reversible non-oxidative phase in which phosphorylated sugars are interconverted to generate xylulose-5P, ribulose-5P, and ribose-5P. Phosphoribosyl pyrophosphate (PRPP) formed from ribose-5P is an activated compound used in the biosynthesis of histidine and purine/pyrimidine nucleotides. This pathway map also shows the Entner-Doudoroff pathway where 6-P-gluconate is dehydrated and then cleaved into pyruvate and glyceraldehyde-3P.

Pentose phosphate pathway (Pentose phosphate cycle) (module M00004, complete in this genome)
Step 1: beta-D-Glucose 6-phosphate => D-Glucono-1,5-lactone 6-phosphate. beta-D-Glucose 6-phosphate + NADP+ <=> D-Glucono-1,5-lactone 6-phosphate + NADPH + H+ (R02736, EC 1.1.1.363, 1.1.1.49). Catalysed by glucose-6-phosphate 1-dehydrogenase: G6PD (118014463); hexose-6-phosphate dehydrogenase: H6PD (118020035). Alternatively: beta-D-Glucose 6-phosphate + NAD+ <=> D-Glucono-1,5-lactone 6-phosphate + NADH + H+ (R10907, EC 1.1.1.363). Catalysed by glucose-6-phosphate 1-dehydrogenase: G6PD.
Step 2: D-Glucono-1,5-lactone 6-phosphate => 6-Phospho-D-gluconate. D-Glucono-1,5-lactone 6-phosphate + H2O <=> 6-Phospho-D-gluconate (R02035, EC 3.1.1.31). Catalysed by 6-phosphogluconolactonase: PGLS (118005030); hexose-6-phosphate dehydrogenase: H6PD.
Step 3: 6-Phospho-D-gluconate => D-Ribulose 5-phosphate. 6-Phospho-D-gluconate + NADP+ <=> D-Ribulose 5-phosphate + CO2 + NADPH + H+ (R01528, EC 1.1.1.44). Catalysed by 6-phosphogluconate dehydrogenase: PGD (118020019). Alternatively: 6-Phospho-D-gluconate + NAD+ <=> D-Ribulose 5-phosphate + CO2 + NADH + H+ (R10221, EC 1.1.1.343). Catalysed by 6-phosphogluconate dehydrogenase: PGD.
Step 4: D-Ribulose 5-phosphate <=> D-Xylulose 5-phosphate (R01529, EC 5.1.3.1). Catalysed by ribulose-phosphate 3-epimerase: 118010704, RPE (118012089).
Step 5: From the product of step 3: D-Ribulose 5-phosphate <=> D-Ribose 5-phosphate. D-Ribose 5-phosphate <=> D-Ribulose 5-phosphate (R01056, EC 5.3.1.6). Catalysed by ribose 5-phosphate isomerase A: RPIA (118007877).
Step 6: D-Ribose 5-phosphate + D-Xylulose 5-phosphate <=> Sedoheptulose 7-phosphate + D-Glyceraldehyde 3-phosphate. Sedoheptulose 7-phosphate + D-Glyceraldehyde 3-phosphate <=> D-Ribose 5-phosphate + D-Xylulose 5-phosphate (R01641, EC 2.2.1.1). Catalysed by transketolase: TKT (118006009), TKTL1 (118014057), TKTL2 (118022421).
Step 7: Sedoheptulose 7-phosphate + D-Glyceraldehyde 3-phosphate <=> D-Erythrose 4-phosphate + D-Fructose 6-phosphate (R08575, EC 2.2.1.2). Catalysed by transaldolase: TALDO1 (118016215).
Step 8: D-Erythrose 4-phosphate + D-Xylulose 5-phosphate <=> D-Fructose 6-phosphate + D-Glyceraldehyde 3-phosphate. D-Fructose 6-phosphate + D-Glyceraldehyde 3-phosphate <=> D-Erythrose 4-phosphate + D-Xylulose 5-phosphate (R01067, EC 2.2.1.1). Catalysed by transketolase: TKT, TKTL1, TKTL2.
Step 9: D-Fructose 6-phosphate <=> alpha-D-Glucose 6-phosphate. alpha-D-Glucose 6-phosphate <=> D-Fructose 6-phosphate (R13199, EC 5.3.1.9). Catalysed by glucose-6-phosphate isomerase: GPI (118022716).
Step 10: alpha-D-Glucose 6-phosphate <=> beta-D-Glucose 6-phosphate (R02739, EC 5.3.1.9). Catalysed by glucose-6-phosphate isomerase: GPI.

Further reactions
- D-Fructose 6-phosphate => D-Fructose 1,6-bisphosphate. ATP + D-Fructose 6-phosphate <=> ADP + D-Fructose 1,6-bisphosphate (R00756, EC 2.7.1.11). Catalysed by 6-phosphofructokinase 1: PFKM (118008908), PFKP (118021633), PFKL (118026957).
- D-Fructose 1,6-bisphosphate <=> D-Glyceraldehyde 3-phosphate. D-Fructose 1,6-bisphosphate <=> Glycerone phosphate + D-Glyceraldehyde 3-phosphate (R01068, EC 4.1.2.13). Catalysed by fructose-bisphosphate aldolase, class I: ALDOA (117999632), ALDOB (118017880), ALDOC (118025009).
- D-Ribose 5-phosphate <=> 5-Phospho-alpha-D-ribose 1-diphosphate. ATP + D-Ribose 5-phosphate <=> AMP + 5-Phospho-alpha-D-ribose 1-diphosphate (R01049, EC 2.7.6.1). Catalysed by ribose-phosphate pyrophosphokinase: PRPS1 (118011897), PRPS1L1 (118021342), PRPS2 (118026715).
- D-Fructose 1,6-bisphosphate => D-Fructose 6-phosphate. D-Fructose 1,6-bisphosphate + H2O <=> D-Fructose 6-phosphate + Orthophosphate (R00762, EC 3.1.3.11). Catalysed by fructose-1,6-bisphosphatase I: FBP2 (118023334), FBP1 (118023335).
- alpha-D-Glucose 6-phosphate <=> beta-D-Fructose 6-phosphate (R02740, EC 5.3.1.9). Catalysed by glucose-6-phosphate isomerase: GPI.
- D-Gluconic acid => 6-Phospho-D-gluconate. ATP + D-Gluconic acid <=> ADP + 6-Phospho-D-gluconate (R01737, EC 2.7.1.12). Catalysed by gluconokinase: IDNK (118023308).
- D-Glycerate => 2-Phospho-D-glycerate. D-Glycerate + ATP <=> 2-Phospho-D-glycerate + ADP (R08572, EC 2.7.1.165). Catalysed by glycerate 2-kinase: GLYCTK (118005717).
- D-Glucono-1,5-lactone => D-Gluconic acid. D-Glucono-1,5-lactone + H2O <=> D-Gluconic acid (R01519, EC 3.1.1.17). Catalysed by gluconolactonase: RGN (118009598), 118015418.
- D-Ribose <=> D-Ribose 5-phosphate. ATP + D-Ribose <=> ADP + D-Ribose 5-phosphate (R01051, EC 2.7.1.15). Catalysed by ribokinase: RBKS (118007715).
- alpha-D-Ribose 1-phosphate <=> D-Ribose 5-phosphate (R01057, EC 5.4.2.2, 5.4.2.7). Catalysed by phosphoglucomutase: PGM1 (118019321); phosphoglucomutase / phosphopentomutase: PGM2 (118010625).
- Sedoheptulose => Sedoheptulose 7-phosphate. ATP + Sedoheptulose <=> ADP + Sedoheptulose 7-phosphate (R01844, EC 2.7.1.14). Catalysed by sedoheptulokinase: SHPK (118025172).
- 2-Deoxy-D-ribose 1-phosphate <=> 2-Deoxy-D-ribose 5-phosphate (R02749, EC 5.4.2.7). Catalysed by phosphoglucomutase / phosphopentomutase: PGM2.
- 2-Deoxy-D-ribose 5-phosphate <=> D-Glyceraldehyde 3-phosphate. 2-Deoxy-D-ribose 5-phosphate <=> D-Glyceraldehyde 3-phosphate + Acetaldehyde (R01066, EC 4.1.2.4). Catalysed by deoxyribose-phosphate aldolase: DERA (118025619).
- Deoxyribose <=> 2-Deoxy-D-ribose 5-phosphate. 2-Deoxy-D-ribose 5-phosphate + ADP <=> Deoxyribose + ATP (R02750, EC 2.7.1.15). Catalysed by ribokinase: RBKS.

Compounds on the reference map, across all species
Pyruvate; D-Glucose; D-Fructose 6-phosphate; D-Ribose 5-phosphate; D-Glyceraldehyde 3-phosphate; 5-Phospho-alpha-D-ribose 1-diphosphate; D-Ribose; 3-Phospho-D-glycerate; D-Glucono-1,5-lactone; D-Ribulose 5-phosphate; 2-Dehydro-3-deoxy-D-gluconate; beta-D-Glucose; D-Xylulose 5-phosphate; D-Gluconic acid; D-Glycerate; D-Erythrose 4-phosphate; 6-Phospho-D-gluconate; D-Fructose 1,6-bisphosphate; D-Glyceraldehyde; alpha-D-Ribose 1-phosphate; 2-Phospho-D-glycerate; alpha-D-Glucose 6-phosphate; 2-Deoxy-D-ribose 1-phosphate; 2-Deoxy-D-ribose 5-phosphate; D-Ribose 1,5-bisphosphate; beta-D-Glucose 6-phosphate; D-Ribulose 1,5-bisphosphate; 6-Phospho-2-dehydro-D-gluconate; D-Glucono-1,5-lactone 6-phosphate; Deoxyribose; Sedoheptulose; 2-Amino-2-deoxy-D-gluconate; 2-Dehydro-3-deoxy-6-phospho-D-gluconate; Sedoheptulose 7-phosphate; D-arabino-Hex-3-ulose 6-phosphate; 2-Keto-D-gluconic acid; D-Glucosaminate-6-phosphate

Modules complete in this genome
- Pentose phosphate pathway (Pentose phosphate cycle) (M00004)
- PRPP biosynthesis, ribose-5P => PRPP (M00005)
- Pentose phosphate pathway, oxidative phase, glucose-6P => ribulose-5P (M00006)
- Pentose phosphate pathway, non-oxidative phase, fructose-6P => ribose-5P (M00007)

Related pathways
- Glycolysis / Gluconeogenesis; Pentose and glucuronate interconversions; Galactose metabolism; Purine metabolism; Pyrimidine metabolism; Histidine metabolism; Glyoxylate and dicarboxylate metabolism; Vitamin B6 metabolism
